Endocytosis - Leishmania enriettii
KEGG pathway lenr04144
Organism: Leishmania enriettii (Eukaryotes > Protists > Euglenozoa > Kinetoplasts)
Derived from the reference map by orthology, which does not show that the pathway is active here.
Class: Cellular Processes > Transport and catabolism

[Interactions and regulation (reference wiring, genes placed by orthology)]
* CUR178_00814 binds CUR178_01630/CUR178_04308.
* CUR178_01225/CUR178_01958 binds CUR178_01630/CUR178_04308 and CUR178_03617.

[Genes]
* CUR178_01604 (94168882): 1-phosphatidylinositol-4-phosphate 5-kinase [K00889; EC 2.7.1.68]
* CUR178_03874 (94171111): heat shock 70kDa protein 1/6/8 [K03283]
* CUR178_04664 (94171879): heat shock 70kDa protein 1/6/8 [K03283]
* CUR178_04688 (94171903): heat shock 70kDa protein 1/6/8 [K03283]
* CUR178_00164 (94167466): clathrin heavy chain [K04646]
* CUR178_08211 (94175351): (RefSeq) hypothetical protein [K05755]
* CUR178_07051 (94174210): Ras-related protein Rab-7A [K07897; EC 3.6.5.2]
* CUR178_02791 (94170049): ADP-ribosylation factor 1/2 [K07937]
* CUR178_07945 (94175090): ADP-ribosylation factor 1/2 [K07937]
* CUR178_06535 (94173711): AP-2 complex subunit alpha [K11824]
* CUR178_00322 (94167620): AP-2 complex subunit mu-1 [K11826]
* CUR178_01521 (94168800): AP-2 complex subunit sigma-1 [K11827]
* CUR178_00554 (94167846): ESCRT-I complex subunit VPS28 [K12184]
* CUR178_01476 (94168756): ESCRT-II complex subunit VPS22 [K12188]
* CUR178_00031 (94167335): ESCRT-II complex subunit VPS25 [K12189]
* CUR178_06440 (94173620): ESCRT-II complex subunit VPS36 [K12190]
* CUR178_03617 (94170858): charged multivesicular body protein 2A [K12191]
* CUR178_00369 (94167664): charged multivesicular body protein 3 [K12193]
* CUR178_05687 (94172883): charged multivesicular body protein 6 [K12195]
* CUR178_01630 (94168908): vacuolar protein-sorting-associated protein 4 [K12196]
* CUR178_04308 (94171527): vacuolar protein-sorting-associated protein 4 [K12196]
* CUR178_01225 (94168510): charged multivesicular body protein 1 [K12197]
* CUR178_01958 (94169233): charged multivesicular body protein 1 [K12197]
* CUR178_00814 (94168102): charged multivesicular body protein 5 [K12198]
* CUR178_03636 (94170877): programmed cell death 6-interacting protein [K12200]
* CUR178_05162 (94172366): epsin [K12471]
* CUR178_00230 (94167531): vacuolar protein sorting-associated protein 45 [K12479]
* CUR178_02279 (94169549): stromal membrane-associated protein [K12486]
* CUR178_02243 (94169514): ADP-ribosylation factor GTPase-activating protein 1 [K12492]
* CUR178_07779 (94174926): ADP-ribosylation factor GTPase-activating protein 2/3 [K12493]
* CUR178_06477 (94173656): (RefSeq) hypothetical protein [K17260]
* CUR178_03638 (94170879): WASH complex subunit 5 [K18464]
* CUR178_04976 (94172181): WASH complex subunit 4 [K18465]
* CUR178_00367 (94167662): vacuolar protein sorting-associated protein 26A/B [K18466]
* CUR178_02225 (94169496): vacuolar protein sorting-associated protein 29 [K18467]
* CUR178_06188 (94173371): vacuolar protein sorting-associated protein 35 [K18468]
* CUR178_06810 (94173975): (RefSeq) hypothetical protein [K18584]
